A KEGG organism pathway
Organism: Coturnix japonica (Japanese quail) (Eukaryotes > Animals > Birds > Galliformes)
The steps and any description are KEGG's general ones. This genome's genes are matched to them by orthology.

## Interactions and regulation (reference wiring, genes placed by orthology)
* Key: -> activation, -| inhibition, => induced expression, =| repressed expression, --- binding, -+- dissociation, ..> indirect effect, -/- lost interaction, ... state change.
* GSK3B -| CCND1/CCND2/CCND3 (phosphorylation)
* the complex of RBL1 + E2F5/E2F4 + TFDP1/TFDP2 =| MYC
* MYC -| ZBTB17
* ZBTB17 => CDKN2B
* CDKN2B -| the complex of CDK4/CDK6 + CCND1/CCND2/CCND3
* the complex of CDK4/CDK6 + CCND1/CCND2/CCND3 -| RBL1/RBL2; RB1 (phosphorylation)
* RBL1/RBL2 -+- the complex of TFDP1/TFDP2 + E2F5/E2F4
* RB1 -+- the complex of TFDP1/TFDP2 + E2F1/E2F2/E2F3
* the complex of TFDP1/TFDP2 + E2F1/E2F2/E2F3 => CCNE2/CCNE1
* the complex of SMAD4/107324374 [SMAD4] + SMAD2/SMAD3 => CDKN2B; CDKN1A
* the complex of SMAD4/107324374 [SMAD4] + SMAD2/SMAD3 =| MYC
* CDKN1A -| the complex of CDK4/CDK6 + CCND1/CCND2/CCND3; the complex of CDK2 + CCNE2/CCNE1; the complex of CDK2 + CCNA1/CCNA2
* the complex of CDK2 + CCNE2/CCNE1 -| CDKN1B/CDKN1C; RB1 (phosphorylation)
* CDKN1B/CDKN1C --- the complex of CDK4/CDK6 + CCND1/CCND2/CCND3
* CDKN1B/CDKN1C -| the complex of CDK2 + CCNA1/CCNA2
* the complex of CDK2 + CCNA1/CCNA2 -| CDC6; RB1; E2F1/E2F2/E2F3; FZR1 (phosphorylation)
* TGFB1/TGFB2/TGFB3 -> SMAD2/SMAD3 (indirect effect)
* the complex of SKP1/CUL1/RBX1 + SKP2 -| CDKN1B/CDKN1C; CDKN1A (ubiquitination)
* MDM2 -| RB1
* ATM/ATR -> CHEK1/CHEK2 (phosphorylation)
* CHEK1/CHEK2 -| CDC25A; CDC25B (phosphorylation)
* CDC25A -> CDK4/CDK6; CDK2; CDK1 (dephosphorylation)
* CDC25B -> CDK1 (dephosphorylation)
* TTK -> MAD1L1 (phosphorylation)
* MAD1L1 -> MAD2L1/MAD2L2
* CDKN2C -| the complex of CDK4/CDK6 + CCND1/CCND2/CCND3
* GADD45A/GADD45B/GADD45G -> PCNA
* GADD45A/GADD45B/GADD45G -| CCNB2/CCNB3
* PCNA -| the complex of CDK4/CDK6 + CCND1/CCND2/CCND3
* SFN -| CCNB2/CCNB3
* BUB1 --- BUB3
* YWHAB group (YWHAB, YWHAQ, YWHAZ, YWHAE, YWHAH, YWHAG) --- CDC25B
* the complex of BUB1B + MAD2L1/MAD2L2 + BUB3 -| ANAPC1 group (ANAPC1, ANAPC2, CDC27, ANAPC4, ANAPC5, CDC16, ANAPC7, CDC23, ANAPC10, NPB, CDC26, ANAPC13, ANAPC15, ANAPC16)
* the complex of CDC20 + ANAPC1 group -| PTTG1 (ubiquitination)
* the complex of CDC20 + ANAPC1 group -> the complex of FZR1 + ANAPC1 group (indirect effect)
* PTTG1 -| ESPL1
* ESPL1 -| the complex of SMC3 + STAG1/STAG2/107307728 [STAG1_2] + RAD21/RAD21L1 + SMC1B
* the complex of FZR1 + ANAPC1 group -| PLK1 (ubiquitination)
* PLK1 -> CDC25B (phosphorylation)
* the complex of CDK7 + CCNH -> CDK1; CDK2 (phosphorylation)
* the complex of CDK1 + CCNA1/CCNA2 phosphorylates RB1
* the complex of CDK1 + CCNB2/CCNB3 -> PLK1 (phosphorylation)
* the complex of SKP1/CUL1/RBX1 + SKP2 -| the complex of CDK2 + CCNE2/CCNE1 (ubiquitination)
* ABL1 --- RB1
* HDAC2/HDAC1 --- RB1
* WEE2/WEE1 -| CDK1 (phosphorylation)
* CDKN1A -| FBXO5 (indirect effect)
* the complex of FBXO5 + ANAPC1 group -| FZR1
* CDC14A/CDC14B -> the complex of FZR1 + ANAPC1 group (dephosphorylation)

## Genes
* CCND1 (107314428): G1/S-specific cyclin-D1 [K04503]
* CCND2 (107318017): G1/S-specific cyclin-D2 isoform X1 [K10151]
* CCND3 (107324823): G1/S-specific cyclin-D3 isoform X1 [K10152]
* CDK4 (107325825): cyclin-dependent kinase 4 isoform X2 [K02089; EC 2.7.11.22]
* CDK6 (107309074): cyclin-dependent kinase 6 isoform X1 [K02091; EC 2.7.11.22]
* RB1 (107308151): retinoblastoma-associated protein [K06618]
* RBL1 (107322796): retinoblastoma-like protein 1 isoform X1 [K04681]
* RBL2 (107319080): retinoblastoma-like protein 2 [K16332]
* ABL1 (107321848): tyrosine-protein kinase ABL1 isoform X1 [K06619; EC 2.7.10.2]
* HDAC2 (107311872): histone deacetylase 2 [K06067; EC 3.5.1.98]
* HDAC1 (107323875): histone deacetylase 1 [K06067; EC 3.5.1.98]
* E2F1 (107322866): transcription factor E2F1 [K17454]
* E2F2 (107324074): transcription factor E2F2 [K09389]
* E2F3 (107309724): transcription factor E2F3 isoform X1 [K06620]
* E2F5 (107310308): transcription factor E2F5 [K04682]
* E2F4 (107319117): transcription factor E2F4 [K04682]
* TFDP1 (107306354): transcription factor Dp-1 isoform X1 [K04683]
* TFDP2 (107318079): transcription factor Dp-2 isoform X1 [K09392]
* GSK3B (107319718): glycogen synthase kinase-3 beta isoform X1 [K03083; EC 2.7.11.26]
* TGFB1 (107307103): transforming growth factor beta-1 proprotein [K13375]
* TGFB2 (107311051): transforming growth factor beta-2 proprotein [K13376]
* TGFB3 (107315120): transforming growth factor beta-3 proprotein [K13377]
* SMAD2 (107305704): mothers against decapentaplegic homolog 2 isoform X1 [K04500]
* SMAD3 (107318915): mothers against decapentaplegic homolog 3 isoform X1 [K23605]
* SMAD4 (107306999): mothers against decapentaplegic homolog 4 [K04501]
* 107324374: mothers against decapentaplegic homolog 4-like [K04501]
* MYC (107310561): myc proto-oncogene protein isoform X1 [K04377]
* ZBTB17 (107323317): zinc finger and BTB domain-containing protein 17 isoform X1 [K10500]
* CDKN2B (107306707): cyclin-dependent kinase 4 inhibitor B [K04685]
* CDKN2C (107317588): cyclin-dependent kinase 4 inhibitor C [K06622]
* CDKN1B (107317865): cyclin-dependent kinase inhibitor 1B [K06624]
* CDKN1C (107314571): cyclin-dependent kinase inhibitor 1C [K09993]
* CDKN1A (107324690): cyclin-dependent kinase inhibitor 1 [K06625]
* CCNE2 (107310377): G1/S-specific cyclin-E2 isoform X1 [K06626]
* CCNE1 (107319346): G1/S-specific cyclin-E1 [K06626]
* CDK2 (107325763): cyclin-dependent kinase 2 [K02206; EC 2.7.11.22]
* SKP1 (107320209): S-phase kinase-associated protein 1 [K03094]
* CUL1 (107309836): cullin-1 [K03347]
* RBX1 (107312930): E3 ubiquitin-protein ligase RBX1 isoform X1 [K03868; EC 2.3.2.32]
* SKP2 (107305844): S-phase kinase-associated protein 2 [K03875]
* CCNA1 (107308220): cyclin-A1 [K06627]
* CCNA2 (107313565): cyclin-A2 [K06627]
* CDC6 (107325289): cell division control protein 6 homolog [K02213]
* CDT1 (107319489): chromatin licensing and DNA replication factor 1 [K10727]
* ORC1 (107317640): origin recognition complex subunit 1 [K02603]
* ORC2 (107316520): origin recognition complex subunit 2 isoform X1 [K02604]
* ORC3 (107311954): origin recognition complex subunit 3 [K02605]
* ORC4 (107317054): origin recognition complex subunit 4 [K02606]
* ORC5 (107325026): origin recognition complex subunit 5 [K02607]
* ORC6 (107319281): origin recognition complex subunit 6 [K02608]
* MCM2 (107319813): DNA replication licensing factor MCM2 [K02540; EC 5.6.2.3]
* MCM3 (107312427): DNA replication licensing factor MCM3 isoform X1 [K02541; EC 5.6.2.3]
* MCM4 (107310154): DNA replication licensing factor MCM4 [K02212; EC 5.6.2.3]
* MCM5 (107314341): DNA replication licensing factor MCM5 [K02209; EC 5.6.2.3]
* MCM6 (107316873): DNA replication licensing factor MCM6 [K02542; EC 5.6.2.3]
* MCM7 (107307417): DNA replication licensing factor MCM7 [K02210; EC 5.6.2.3]
* CDC45 (107321035): cell division control protein 45 homolog [K06628]
* TICRR (107318804): treslin [K26117]
* MTBP (107310494): mdm2-binding protein isoform X1 [K26116]
* CDC7 (107317548): cell division cycle 7-related protein kinase isoform X1 [K02214; EC 2.7.11.1]
* DBF4 (107309012): protein DBF4 homolog A isoform X1 [K06629]
* DBF4B (107325024): protein DBF4 homolog B isoform X1 [K06629]
* CDK1 (107315682): cyclin-dependent kinase 1 [K02087; EC 2.7.11.22, 2.7.11.23]
* CCNB2 (107318514): G2/mitotic-specific cyclin-B2 [K21770]
* CCNB3 (107312631): G2/mitotic-specific cyclin-B3 isoform X1 [K21771]
* CDC25B (107306857): LOW QUALITY PROTEIN: M-phase inducer phosphatase 2 [K05866; EC 3.1.3.48]
* YWHAB (107322951): 14-3-3 protein beta/alpha [K16197]
* YWHAQ (107312216): 14-3-3 protein theta [K16197]
* YWHAZ (107310427): 14-3-3 protein zeta/delta [K16197]
* YWHAE (107322429): 14-3-3 protein epsilon isoform X1 [K06630]
* YWHAH (107321448): 14-3-3 protein eta [K16198]
* YWHAG (107322673): 14-3-3 protein gamma [K16198]
* PLK1 (107320693): serine/threonine-protein kinase PLK1 [K06631; EC 2.7.11.21]
* WEE2 (107315845): wee1-like protein kinase 2 [K06632; EC 2.7.11.1]
* WEE1 (107314612): wee1-like protein kinase isoform X1 [K06632; EC 2.7.11.1]
* CCNH (107306509): cyclin-H isoform X1 [K06634]
* CDK7 (107305924): cyclin-dependent kinase 7 isoform X1 [K02202; EC 2.7.11.22, 2.7.11.23]
* ANAPC1 (107310726): anaphase-promoting complex subunit 1 isoform X1 [K03348]
* ANAPC2 (107321609): anaphase-promoting complex subunit 2 [K03349]
* CDC27 (107325192): cell division cycle protein 27 homolog isoform X1 [K03350]
* ANAPC4 (107313933): anaphase-promoting complex subunit 4 [K03351]
* ANAPC5 (107321116): anaphase-promoting complex subunit 5 [K03352]
* CDC16 (107306410): cell division cycle protein 16 homolog [K03353]
* ANAPC7 (107321129): anaphase-promoting complex subunit 7 [K03354]
* CDC23 (107320046): cell division cycle protein 23 homolog [K03355]
* ANAPC10 (107313145): anaphase-promoting complex subunit 10 isoform X1 [K03357]
* NPB (107322162): anaphase-promoting complex subunit 11 [K03358]
* CDC26 (107321604): anaphase-promoting complex subunit CDC26 [K03359]
* ANAPC13 (107317975): anaphase-promoting complex subunit 13 [K12456]
* ANAPC15 (107308546): anaphase-promoting complex subunit 15 [K25228]
* ANAPC16 (107315752): anaphase-promoting complex subunit 16 [K25229]
* CDC20 (107317405): cell division cycle protein 20 homolog [K03363]
* PTTG1 (107320338): securin [K06635]
* ESPL1 (107306949): separin [K02365; EC 3.4.22.49]
* SMC1B (107317589): structural maintenance of chromosomes protein 1B [K06636]
* SMC3 (107316087): structural maintenance of chromosomes protein 3 [K06669]
* RAD21 (107310505): double-strand-break repair protein rad21 homolog [K06670]
* RAD21L1 (107323130): double-strand-break repair protein rad21-like protein 1 [K06670]
* 107307728: cohesin subunit SA-2-like isoform X1 [K06671]
* STAG1 (107317847): cohesin subunit SA-1 isoform X1 [K06671]
* STAG2 (107312933): cohesin subunit SA-2 isoform X1 [K06671]
* ATRX (107312762): transcriptional regulator ATRX isoform X1 [K10779]
* DDX11 (107315448): ATP-dependent DNA helicase DDX11 isoform X1 [K11273; EC 5.6.2.7]
* NIPBL (107305848): nipped-B-like protein isoform X1 [K06672]
* MAU2 (107325417): LOW QUALITY PROTEIN: MAU2 chromatid cohesion factor homolog [K11266]
* HDAC8 (107312522): histone deacetylase 8 [K11405; EC 3.5.1.98]
* ESCO1 (107310086): N-acetyltransferase ESCO1 [K11268; EC 2.3.1.-]
* ESCO2 (107312363): N-acetyltransferase ESCO2 isoform X1 [K11268; EC 2.3.1.-]
* PDS5B (107308266): LOW QUALITY PROTEIN: sister chromatid cohesion protein PDS5 homolog B [K11267]
* PDS5A (107313783): sister chromatid cohesion protein PDS5 homolog A isoform X1 [K11267]
* WAPL (107315546): wings apart-like protein homolog isoform X1 [K25163]
* 107307256: aurora kinase B-like [K11479; EC 2.7.11.1]
* SGO1 (107309276): shugoshin 1 isoform X1 [K11580]
* PPP2CB (107313198): serine/threonine-protein phosphatase 2A catalytic subunit beta isoform [K04382; EC 3.1.3.16]
* PPP2CA (107320210): serine/threonine-protein phosphatase 2A catalytic subunit alpha isoform [K04382; EC 3.1.3.16]
* 107307645: LOW QUALITY PROTEIN: serine/threonine-protein phosphatase 2A 65 kDa regulatory subunit A alpha isoform-like [K03456]
* PPP2R5C (107315271): serine/threonine-protein phosphatase 2A 56 kDa regulatory subunit gamma isoform isoform X2 [K11584]
* PPP2R5E (107315349): serine/threonine-protein phosphatase 2A 56 kDa regulatory subunit epsilon isoform isoform X1 [K11584]
* PPP2R5D (107310741): serine/threonine-protein phosphatase 2A 56 kDa regulatory subunit delta isoform isoform X1 [K11584]
* PPP2R5A (107311075): serine/threonine-protein phosphatase 2A 56 kDa regulatory subunit alpha isoform isoform X1 [K11584]
* NDC80 (107310055): kinetochore protein NDC80 homolog [K11547]
* KNL1 (107314234): kinetochore scaffold 1 isoform X1 [K11542]
* TTK (107312015): dual specificity protein kinase TTK isoform X1 [K08866; EC 2.7.12.1]
* MAD1L1 (107320743): mitotic spindle assembly checkpoint protein MAD1 isoform X2 [K06679]
* MAD2L1 (107313563): mitotic spindle assembly checkpoint protein MAD2A [K02537]
* MAD2L2 (107323529): mitotic spindle assembly checkpoint protein MAD2B [K13728]
* BUB1B (107314246): mitotic checkpoint serine/threonine-protein kinase BUB1 beta [K06637; EC 2.7.11.1]
* BUB3 (107316302): mitotic checkpoint protein BUB3 isoform X1 [K02180]
* BUB1 (107310732): mitotic checkpoint serine/threonine-protein kinase BUB1 [K02178; EC 2.7.11.1]
* TRIP13 (107309785): pachytene checkpoint protein 2 homolog [K22399]
* MAD2L1BP (107311273): MAD2L1-binding protein [K26093]
* FZR1 (107325558): fizzy-related protein homolog [K03364]
* FBXO5 (107311593): F-box only protein 5 [K10292]
* CDC14A (107317513): dual specificity protein phosphatase CDC14A isoform X1 [K06639; EC 3.1.3.16, 3.1.3.48]
* CDC14B (107306271): dual specificity protein phosphatase CDC14B isoform X2 [K06639; EC 3.1.3.16, 3.1.3.48]
* EP300 (107312938): histone acetyltransferase p300 [K04498; EC 2.3.1.48]
* CREBBP (107320924): CREB-binding protein isoform X1 [K04498; EC 2.3.1.48]
* PRKDC (107310139): DNA-dependent protein kinase catalytic subunit isoform X1 [K06642; EC 2.7.11.1]
* ATR (107318067): serine/threonine-protein kinase ATR [K06640; EC 2.7.11.1]
* ATM (107308373): serine-protein kinase ATM [K04728; EC 2.7.11.1]
* MDM2 (107310502): E3 ubiquitin-protein ligase Mdm2 isoform X1 [K06643; EC 2.3.2.27]
* GADD45A (107317806): growth arrest and DNA damage-inducible protein GADD45 alpha isoform X1 [K04402]
* GADD45B (107325480): growth arrest and DNA damage-inducible protein GADD45 beta [K04402]
* GADD45G (107306297): growth arrest and DNA damage-inducible protein GADD45 gamma [K04402]
* PCNA (107323623): proliferating cell nuclear antigen [K04802]
* SFN (107323811): 14-3-3 protein sigma [K06644]
* CHEK1 (107324224): serine/threonine-protein kinase Chk1 isoform X1 [K02216; EC 2.7.11.1]
* CHEK2 (107321227): serine/threonine-protein kinase Chk2 [K06641; EC 2.7.11.1]
* CDC25A (107308656): M-phase inducer phosphatase 1 [K06645; EC 3.1.3.48]

This pathway is Cell cycle - Coturnix japonica (Japanese quail).
KEGG pathway cjo04110
Class: Cellular Processes > Cell growth and death

Mitotic cell cycle progression is accomplished through a reproducible sequence of events, DNA replication (S phase) and mitosis (M phase) separated temporally by gaps known as G1 and G2 phases. Cyclin-dependent kinases (CDKs) are key regulatory enzymes, each consisting of a catalytic CDK subunit and an activating cyclin subunit. CDKs regulate the cell's progression through the phases of the cell cycle by modulating the activity of key substrates. Downstream targets of CDKs include transcription factor E2F and its regulator Rb. Precise activation and inactivation of CDKs at specific points in the cell cycle are required for orderly cell division. Cyclin-CDK inhibitors (CKIs), such as p16Ink4a, p15Ink4b, p27Kip1, and p21Cip1, are involved in the negative regulation of CDK activities, thus providing a pathway through which the cell cycle is negatively regulated. Eukaryotic cells respond to DNA damage by activating signaling pathways that promote cell cycle arrest and DNA repair. In response to DNA damage, the checkpoint kinase ATM phosphorylates and activates Chk2, which in turn directly phosphorylates and activates p53 tumor suppressor protein. p53 and its transcriptional targets play an important role in both G1 and G2 checkpoints. ATR-Chk1-mediated protein degradation of Cdc25A protein phosphatase is also a mechanism conferring intra-S-phase checkpoint activation.

## Related pathways
* DNA replication; MAPK signaling pathway; Ubiquitin mediated proteolysis; Apoptosis
